# Prx
Organism: Mus musculus (translated from human by orthology)
Identifier: A0A0U1RNK1

Regulation collected from pathway and interaction resources:
1. Nfe2l2 (Nuclear factor erythroid 2-related factor 2) induces transcription of Prx [NTNU.Curated; PMID 12745069]
2. Binding partners, no direction known: Abl1 [DOMINO, SPIKE; PMID 17474147]; Crk [DOMINO, SPIKE; PMID 17474147]; Fyn [DOMINO, SPIKE; PMID 17474147]; Nck1 [DOMINO, SPIKE; PMID 17474147]; Prx [HINT, Lit-BM-17; PMID 11430802, 24675079]